Myo-inositol biosynthesis in Apiotrichum porosum

Class: Polyol metabolism. Proteins placed by automatic annotation (unreviewed entries).

Sub-pathway: myo-inositol from D-glucose 6-phosphate
Step 1 of 2: inositol-3-phosphate synthase (EC 5.5.1.4). Genes: INO1 (EHS24_005463, A0A427XCL3)
  D-glucose 6-phosphate = 1D-myo-inositol 3-phosphate [RHEA:10716]
Step 2 of 2: inositol-phosphate phosphatase (EC 3.1.3.25). Genes: EHS24_005435 (A0A427XD74), EHS24_008562 (A0A427XQQ7)
  a myo-inositol phosphate + H2O = myo-inositol + phosphate [RHEA:24056]
